Molybdopterin biosynthesis in Galbibacter orientalis DSM 19592

Class: Cofactor biosynthesis. Proteins placed by automatic annotation (unreviewed entries).

Member: molybdopterin molybdotransferase (EC 2.10.1.1). Genes: JoomaDRAFT_0603 (I3C1Z9), JoomaDRAFT_3098 (I3C8V7)
  adenylyl-molybdopterin + molybdate = Mo-molybdopterin + AMP + H(+) [RHEA:35047]
Member: GTP 3',8-cyclase (EC 4.1.99.22). Genes: JoomaDRAFT_0608 (I3C204)
  GTP + AH2 + S-adenosyl-L-methionine = (8S)-3',8-cyclo-7,8-dihydroguanosine 5'-triphosphate + 5'-deoxyadenosine + L-methionine + A + H(+) [RHEA:49576]
Member: cyclic pyranopterin monophosphate synthase (EC 4.6.1.17). Genes: JoomaDRAFT_0607 (I3C203)
  (8S)-3',8-cyclo-7,8-dihydroguanosine 5'-triphosphate = cyclic pyranopterin phosphate + diphosphate [RHEA:49580]
Other members. Genes: JoomaDRAFT_3100 (I3C8V9)
